One subsystem of EMBL GEMs Comamonas badia DSM 17552, a genome-scale metabolic model of Comamonas badia DSM 17552: 24 reactions and 3 genes.
The model file names no subsystems; reactions are grouped by the subsystem or pathway that their identifiers have in BiGG, VMH, KEGG or MetaCyc, so a group may be only a fragment of its pathway.

1. 3 Hydroxyacyl ACPCoA Transacylase
   (R)-3-Hydroxydecanoyl-[acyl-carrier protein] + Coenzyme A <-> Acyl carrier protein + (R)-Hydroxydecanoyl-CoA  (cytosol)

2. 3 Hydroxyacyl ACPCoA Transacylase
   (R)-3-Hydroxydodecanoyl-[acyl-carrier protein] + Coenzyme A <-> Acyl carrier protein + (R)-3-Hydroxydodecanoyl-CoA  (cytosol)

3. 3 Hydroxyacyl ACPCoA Transacylase
   (R)-3-Hydroxytetradecanoyl-[acyl-carrier protein] + Coenzyme A <-> Acyl carrier protein + (R)-3-hydroxytetradecanoyl-coa  (cytosol)

4. 3 Hydroxyacyl ACPCoA Transacylase
   (R)-3-Hydroxyhexanoyl-[acyl-carrier protein] + Coenzyme A <-> Acyl carrier protein + (R)-Hydroxyhexanoyl-CoA  (cytosol)

5. 3 Hydroxyacyl ACPCoA Transacylase
   (R)-3-Hydroxyoctanoyl-[acyl-carrier protein] + Coenzyme A <-> Acyl carrier protein + (R)-Hydroxyoctanoyl-CoA  (cytosol)

6. PHAPC80
   (R)-Hydroxyoctanoyl-CoA + Medium-chain length Polyhydroxyalkanoate growing. -> Coenzyme A + C8:0-Medium-chain length Polyhydroxyalkanoate.  (cytosol)
   Genes: WP_024537742.1

7. DPHAPC80
   Coenzyme A + C8:0-Medium-chain length Polyhydroxyalkanoate. -> (R)-Hydroxyoctanoyl-CoA + Medium-chain length Polyhydroxyalkanoate growing.  (cytosol)
   Genes: WP_024539554.1

8. 3R  3 Hydroxyacyl CoANADP oxidoreductase, EC 1.1.1.36
   3-Oxooctanoyl-CoA + H+ + Nicotinamide adenine dinucleotide phosphate - reduced <-> Nicotinamide adenine dinucleotide phosphate + (R)-Hydroxyoctanoyl-CoA  (cytosol)
   Genes: WP_024537462.1

9. PHAPC100
   (R)-Hydroxydecanoyl-CoA + Medium-chain length Polyhydroxyalkanoate growing. -> Coenzyme A + C10:0-Medium-chain length Polyhydroxyalkanoate.  (cytosol)
   Genes: WP_024537742.1

10. DPHAPC100
   Coenzyme A + C10:0-Medium-chain length Polyhydroxyalkanoate. -> (R)-Hydroxydecanoyl-CoA + Medium-chain length Polyhydroxyalkanoate growing.  (cytosol)
   Genes: WP_024539554.1

11. 3R  3 Hydroxyacyl CoANADP oxidoreductase, EC 1.1.1.36
   3-Oxodecanoyl-CoA + H+ + Nicotinamide adenine dinucleotide phosphate - reduced <-> Nicotinamide adenine dinucleotide phosphate + (R)-Hydroxydecanoyl-CoA  (cytosol)
   Genes: WP_024537462.1

12. PHAPC120
   (R)-3-Hydroxydodecanoyl-CoA + Medium-chain length Polyhydroxyalkanoate growing. -> Coenzyme A + C12:0-Medium-chain length Polyhydroxyalkanoate.  (cytosol)
   Genes: WP_024537742.1

13. DPHAPC120
   Coenzyme A + C12:0-Medium-chain length Polyhydroxyalkanoate. -> (R)-3-Hydroxydodecanoyl-CoA + Medium-chain length Polyhydroxyalkanoate growing.  (cytosol)
   Genes: WP_024539554.1

14. R  Hydroxyacyl CoANADP oxidoreductase
   3-Oxododecanoyl-CoA + H+ + Nicotinamide adenine dinucleotide phosphate - reduced <-> Nicotinamide adenine dinucleotide phosphate + (R)-3-Hydroxydodecanoyl-CoA  (cytosol)
   Genes: WP_024537462.1

15. PHAPC121
   (R)-Hydroxydodecanoyl-5-en-CoA + Medium-chain length Polyhydroxyalkanoate growing. -> Coenzyme A + C12:1-Medium-chain length Polyhydroxyalkanoate.  (cytosol)
   Genes: WP_024537742.1

16. DPHAPC121
   Coenzyme A + C12:1-Medium-chain length Polyhydroxyalkanoate. -> (R)-Hydroxydodecanoyl-5-en-CoA + Medium-chain length Polyhydroxyalkanoate growing.  (cytosol)
   Genes: WP_024539554.1

17. PHAPC140
   (R)-3-hydroxytetradecanoyl-coa + Medium-chain length Polyhydroxyalkanoate growing. -> Coenzyme A + C14:0-Medium-chain length Polyhydroxyalkanoate.  (cytosol)
   Genes: WP_024537742.1

18. DPHAPC140
   Coenzyme A + C14:0-Medium-chain length Polyhydroxyalkanoate. -> (R)-3-hydroxytetradecanoyl-coa + Medium-chain length Polyhydroxyalkanoate growing.  (cytosol)
   Genes: WP_024539554.1

19. 3R  3 Hydroxyacyl CoANADP oxidoreductase, EC 1.1.1.36
   3-Oxotetradecanoyl-CoA + H+ + Nicotinamide adenine dinucleotide phosphate - reduced <-> Nicotinamide adenine dinucleotide phosphate + (R)-3-hydroxytetradecanoyl-coa  (cytosol)
   Genes: WP_024537462.1

20. PHAPC141
   (R)-3-hydroxy-cis-myristol-7-eoyl-CoA + Medium-chain length Polyhydroxyalkanoate growing. -> Coenzyme A + C14:1-Medium-chain length Polyhydroxyalkanoate.  (cytosol)
   Genes: WP_024537742.1

21. DPHAPC141
   Coenzyme A + C14:1-Medium-chain length Polyhydroxyalkanoate. -> (R)-3-hydroxy-cis-myristol-7-eoyl-CoA + Medium-chain length Polyhydroxyalkanoate growing.  (cytosol)
   Genes: WP_024539554.1

22. PHAPC60
   (R)-Hydroxyhexanoyl-CoA + Medium-chain length Polyhydroxyalkanoate growing. -> Coenzyme A + C6:0-Medium-chain length Polyhydroxyalkanoate  (cytosol)
   Genes: WP_024537742.1

23. DPHAPC60
   Coenzyme A + C6:0-Medium-chain length Polyhydroxyalkanoate -> (R)-Hydroxyhexanoyl-CoA + Medium-chain length Polyhydroxyalkanoate growing.  (cytosol)
   Genes: WP_024539554.1

24. 3R  3 Hydroxyacyl CoANADP oxidoreductase, EC 1.1.1.36
   3-Oxohexanoyl-CoA + H+ + Nicotinamide adenine dinucleotide phosphate - reduced <-> Nicotinamide adenine dinucleotide phosphate + (R)-Hydroxyhexanoyl-CoA  (cytosol)
   Genes: WP_024537462.1

Subsystem: PHAs Metabolism